(S)-allantoin degradation in Polyangium fumosum

Class: Nitrogen metabolism. Proteins placed by automatic annotation (unreviewed entries).

Sub-pathway: (S)-ureidoglycolate from allantoate (aminidohydrolase route)
Step 1 of 1: allantoicase (EC 3.5.3.4). Genes: alc (E8A74_17530, A0A4U1JBZ9)
  allantoate + H2O = (S)-ureidoglycolate + urea [RHEA:11016]
